Organism: Streptomyces eurocidicus. Proteins placed by automatic annotation (unreviewed entries).

Other members. Genes: AF335_16365 (A0A2N8NW94)

Pathway: L-ascorbate biosynthesis (cofactor biosynthesis) in Streptomyces eurocidicus.
